One subsystem of EMBL GEMs Xanthomonas fragariae, a genome-scale metabolic model of Xanthomonas fragariae: 12 reactions and 7 genes.
The model file names no subsystems; reactions are grouped by the subsystem or pathway that their identifiers have in BiGG, VMH, KEGG or MetaCyc, so a group may be only a fragment of its pathway.

1. Murein D,D-carboxypeptidase (murein5p3p) (periplasm), EC 3.4.16.4
   H2O + Two linked disacharide pentapeptide and tripeptide murein units (uncrosslinked, middle of chain) → D-Alanine + Two linked disacharide tetrapeptide and tripeptide murein units (uncrosslinked, middle of chain)  (periplasm)
   Genes: WP_002804737.1

2. Murein L,D-carboxypeptidase (murein4p3p) (periplasm), EC 3.4.17.13
   H2O + Two linked disacharide tetrapeptide and tripeptide murein units (uncrosslinked, middle of chain) → D-Alanine + Two linked disacharide tripeptide murein units (uncrosslinked, middle of chain)  (periplasm)

3. Murein polymerizing transglycosylase
   2 Undecaprenyl-diphospho-N-acetylmuramoyl-(N-acetylglucosamine)-L-ala-D-glu-meso-2,6-diaminopimeloyl-D-ala-D-ala [cytosol] → 2 H+ [cytosol] + 2 Undecaprenyl diphosphate [cytosol] + Two linked disacharide pentapeptide murein units (uncrosslinked, middle of chain) [periplasm]
   Genes: mrcB [WP_002812049_1] or PD885_RS16215 [WP_002812411_1] or (mrcB [WP_002812049_1] and murJ [WP_040762600_1]) or (PD885_RS16215 [WP_002812411_1] and murJ [WP_040762600_1])

4. Murein crosslinking transpeptidase 1A:(A2pm->D-ala) (periplasm)
   Two linked disacharide pentapeptide murein units (uncrosslinked, middle of chain) → D-Alanine + Two disacharide linked murein units, pentapeptide crosslinked tetrapeptide (A2pm->D-ala) (middle of chain)  (periplasm)
   Genes: mrdA [WP_002804730_1] or mrcB [WP_002812049_1] or PD885_RS16100 [WP_002812388_1] or PD885_RS16215 [WP_002812411_1]

5. Murein D,D-carboxypeptidase (murein5px4p) (periplasm), EC 3.4.16.4
   H2O + Two disacharide linked murein units, pentapeptide crosslinked tetrapeptide (A2pm->D-ala) (middle of chain) → D-Alanine + Two disacharide linked murein units, tetrapeptide corsslinked tetrapeptide (A2pm->D-ala) (middle of chain)  (periplasm)
   Genes: WP_002804737.1

6. Murein crosslinking transpeptidase 1B:(A2pm->A2pm) (periplasm)
   Two linked disacharide pentapeptide murein units (uncrosslinked, middle of chain) → D-Alanyl-D-alanine + Two disacharide linked murein units, pentapeptide corsslinked tripeptide (A2pm->A2pm) (middle of chain)  (periplasm)
   Genes: mrcB [WP_002812049_1] or PD885_RS16215 [WP_002812411_1]

7. Murein D,D-carboxypeptidase (murein5p5p) (periplasm), EC 3.4.16.4
   H2O + Two linked disacharide pentapeptide murein units (uncrosslinked, middle of chain) → D-Alanine + Two linked disacharide pentapeptide and tetrapeptide murein units (uncrosslinked, middle of chain)  (periplasm)
   Genes: WP_002804737.1

8. Murein D,D-carboxypeptidase (murein5p4p) (periplasm), EC 3.4.16.4
   H2O + Two linked disacharide pentapeptide and tetrapeptide murein units (uncrosslinked, middle of chain) → D-Alanine + Two linked disacharide tetrapeptide murein units (uncrosslinked, middle of chain)  (periplasm)
   Genes: WP_002804737.1

9. Murein L,D-carboxypeptidase (murein4p4p) (periplasm), EC 3.4.17.13
   H2O + Two linked disacharide tetrapeptide murein units (uncrosslinked, middle of chain) → D-Alanine + Two linked disacharide tetrapeptide and tripeptide murein units (uncrosslinked, middle of chain)  (periplasm)

10. Murein polymerizing transglycosylase 2 (three linked units)
   Undecaprenyl-diphospho-N-acetylmuramoyl-(N-acetylglucosamine)-L-ala-D-glu-meso-2,6-diaminopimeloyl-D-ala-D-ala [cytosol] + Two linked disacharide pentapeptide murein units (uncrosslinked, middle of chain) [periplasm] → H+ [cytosol] + Undecaprenyl diphosphate [cytosol] + Three linked disacharide pentapeptide murein units (uncrosslinked, middle of chain) [periplasm]
   Genes: mtgA [WP_002811261_1] or mrcB [WP_002812049_1] or PD885_RS16215 [WP_002812411_1] or (mrcB [WP_002812049_1] and murJ [WP_040762600_1]) or (PD885_RS16215 [WP_002812411_1] and murJ [WP_040762600_1])

11. Murein crosslinking transpeptidase 1A:(A2pm->D-ala) (periplasm)
   Three linked disacharide pentapeptide murein units (uncrosslinked, middle of chain) → 2 D-Alanine + Three disacharide linked murein units (pentapeptide crosslinked tetrapeptide (A2pm->D-ala) tetrapeptide corsslinked tetrapeptide (A2pm->D-ala)) (middle of chain)  (periplasm)
   Genes: mrdA [WP_002804730_1] or mrcB [WP_002812049_1] or PD885_RS16100 [WP_002812388_1] or PD885_RS16215 [WP_002812411_1]

12. Murein D,D-carboxypeptidase (murein5px4px4p) (periplasm), EC 3.4.16.4
   H2O + Three disacharide linked murein units (pentapeptide crosslinked tetrapeptide (A2pm->D-ala) tetrapeptide corsslinked tetrapeptide (A2pm->D-ala)) (middle of chain) → D-Alanine + Three disacharide linked murein units (tetrapeptide crosslinked tetrapeptide (A2pm->D-ala) & tetrapeptide corsslinked tetrapeptide (A2pm->D-ala)) (middle of chain)  (periplasm)
   Genes: WP_002804737.1

Subsystem: Murein Biosynthesis